# Mismatch repair - Anatilimnocola aggregata
KEGG pathway aagg03430
Organism: Anatilimnocola aggregata (Prokaryotes > Bacteria > Planctomycetota > Anatilimnocola)
Projected from a reference pathway through KEGG orthologs, so not all of it need apply to this organism.
Class: Genetic Information Processing > Replication and repair

DNA mismatch repair (MMR) is a highly conserved biological pathway that plays a key role in maintaining genomic stability. MMR corrects DNA mismatches generated during DNA replication, thereby preventing mutations from becoming permanent in dividing cells. MMR also suppresses homologous recombination and was recently shown to play a role in DNA damage signaling. Defects in MMR are associated with genome-wide instability, predisposition to certain types of cancer including HNPCC, resistance to certain chemotherapeutic agents, and abnormalities in meiosis and sterility in mammalian systems. The Escherichia coli MMR pathway has been extensively studied and is well characterized. In E. coli, the mismatch-activated MutS-MutL-ATP complex licenses MutH to incise the nearest unmethylated GATC sequence. UvrD and an exonuclease generate a gap. This gap is filled by pol III and DNA ligase. The GATC sites are then methylated by Dam. Several human MMR proteins have been identified based on their homology to E. coli MMR proteins. These include human homologs of MutS and MutL. Although E. coli MutS and MutL proteins are homodimers, human MutS and MutL homologs are heterodimers. The role of hemimethylated dGATC sites as a signal for strand discrimination is not conserved from E. coli to human. Human MMR is presumed to be nick-directed in vivo, and is thought to discriminate daughter and template strands using a strand-specific nick.

## Genes
mutS (ETAA8_24450): DNA mismatch repair protein MutS [K03555]
mutL (ETAA8_67080): DNA mismatch repair protein MutL [K03572]
pcrA_1 (ETAA8_35260): ATP-dependent DNA helicase PcrA [K03657; EC 5.6.2.4]
ETAA8_39880: DNA-dependent helicase II [K03657; EC 5.6.2.4]
pcrA_2 (ETAA8_54780): ATP-dependent DNA helicase PcrA [K03657; EC 5.6.2.4]
xseA (ETAA8_23990): Exodeoxyribonuclease 7 large subunit [K03601; EC 3.1.11.6]
xseB (ETAA8_23980): Exodeoxyribonuclease 7 small subunit [K03602; EC 3.1.11.6]
recJ (ETAA8_24030): Single-stranded-DNA-specific exonuclease RecJ [K07462; EC 3.1.-.-]
ssb (ETAA8_50210): Single-stranded DNA-binding protein [K03111]
dnaE (ETAA8_04670): DNA polymerase III subunit alpha [K02337; EC 2.7.7.7]
dnaN (ETAA8_00020): DNA polymerase III subunit beta [K02338; EC 2.7.7.7]
dnaX_2 (ETAA8_66480): DNA polymerase III subunit tau [K02343; EC 2.7.7.7]
ETAA8_52650: DNA polymerase III subunit delta [K02340; EC 2.7.7.7]
dnaX_1 (ETAA8_31070): DNA polymerase III subunit tau [K02341; EC 2.7.7.7]
ligA (ETAA8_51980): DNA ligase [K01972; EC 6.5.1.2]
ETAA8_09460: DNA adenine methylase [K06223; EC 2.1.1.72]
ETAA8_45680: DNA adenine methylase [K06223; EC 2.1.1.72]
